Porphyrin metabolism - Hyalella azteca
KEGG pathway hazt00860
Organism: Hyalella azteca (Eukaryotes > Animals > other Arthropods > Crustaceans)
The steps and any description are KEGG's general ones. This genome's genes are matched to them by orthology.
Class: Metabolism > Metabolism of cofactors and vitamins

Porphyrins are a group of chemical compounds with the backbone ring structure consisting of four linked pyrrole units. Metal complexes of porphyrins, as well as those of corrinoids with the one-carbon shorter ring structure, play important biological roles. They include iron-containing heme, magnesium-containing chlorophyll, nickel-containing coenzyme F430 and cobalt-containing cobamide (such as vitamin B12 coenzyme) as shown in this map.

Heme biosynthesis, animals and fungi, glycine => heme (module M00868, complete in this genome):
1) Glycine => 5-Aminolevulinate. Succinyl-CoA + Glycine <=> 5-Aminolevulinate + CoA + CO2 (R00830, EC 2.3.1.37). Catalysed by 5-aminolevulinate synthase: Alas (108671388).
2) 5-Aminolevulinate => Porphobilinogen. 2 5-Aminolevulinate <=> Porphobilinogen + 2 H2O (R00036, EC 4.2.1.24). Catalysed by porphobilinogen synthase: 108671731.
3) Porphobilinogen => Hydroxymethylbilane. 4 Porphobilinogen + H2O <=> Hydroxymethylbilane + 4 Ammonia (R00084, EC 2.5.1.61). Catalysed by hydroxymethylbilane synthase: l(3)02640 (108681525).
4) Hydroxymethylbilane => Uroporphyrinogen III. Hydroxymethylbilane <=> Uroporphyrinogen III + H2O (R03165, EC 4.2.1.75). Catalysed by uroporphyrinogen-III synthase: 108673358.
5) Uroporphyrinogen III => Coproporphyrinogen III. Uroporphyrinogen III <=> Coproporphyrinogen III + 4 CO2 (R03197, EC 4.1.1.37). Catalysed by uroporphyrinogen decarboxylase: Urod (108683259).
6) Coproporphyrinogen III => Protoporphyrinogen IX. Coproporphyrinogen III + Oxygen <=> Protoporphyrinogen IX + 2 CO2 + 2 H2O (R03220, EC 1.3.3.3). Catalysed by coproporphyrinogen III oxidase: Coprox (108680468).
7) Protoporphyrinogen IX => Protoporphyrin. Protoporphyrinogen IX + 3 Oxygen <=> Protoporphyrin + 3 Hydrogen peroxide (R03222, EC 1.3.3.4). Catalysed by protoporphyrinogen/coproporphyrinogen III oxidase: 108673646, 108677488.
8) Protoporphyrin => Heme. Protoporphyrin + Fe2+ <=> Heme + 2 H+ (R00310, EC 4.98.1.1). Catalysed by protoporphyrin/coproporphyrin ferrochelatase: FeCH (108667138).

Heme biosynthesis, bacteria, glutamyl-tRNA => coproporphyrin III => heme (module M00926, partly present):
1) L-Glutamyl-tRNA(Glu) => (S)-4-Amino-5-oxopentanoate. Reaction R04109. No gene is listed for this step.
2) (S)-4-Amino-5-oxopentanoate => 5-Aminolevulinate. Reaction R02272. No gene is listed for this step.
3) 5-Aminolevulinate => Porphobilinogen. Reaction R00036 (108671731), as in step 2 of module M00868.
4) Porphobilinogen => Hydroxymethylbilane. Reaction R00084 (l(3)02640), as in step 3 of module M00868.
5) Hydroxymethylbilane => Uroporphyrinogen III. Reaction R03165 (108673358), as in step 4 of module M00868.
6) Uroporphyrinogen III => Coproporphyrinogen III. Reaction R03197 (Urod), as in step 5 of module M00868.
7) Coproporphyrinogen III => Coproporphyrin III. Coproporphyrinogen III + 3 Oxygen <=> Coproporphyrin III + 3 Hydrogen peroxide (R04178, EC 1.3.3.15). Catalysed by protoporphyrinogen/coproporphyrinogen III oxidase: 108673646, 108677488.
8) Coproporphyrin III => Fe-coproporphyrin III. Fe-coproporphyrin III + 2 H+ <=> Coproporphyrin III + Fe2+ (R11329, EC 4.99.1.9). Catalysed by protoporphyrin/coproporphyrin ferrochelatase: FeCH.
9) Fe-coproporphyrin III => Heme. Reaction R11522. No gene is listed for this step.

Further reactions:
* L-Glutamate => L-Glutamyl-tRNA(Glu). tRNA(Glu) + L-Glutamate + ATP <=> L-Glutamyl-tRNA(Glu) + Diphosphate + AMP (R05578, EC 6.1.1.17). Catalysed by glutamyl-tRNA synthetase: GluRS-m (108667739); bifunctional glutamyl/prolyl-tRNA synthetase: GluProRS (108675173).
* Cob(II)yrinate a,c diamide => Adenosyl cobyrinate a,c diamide. 2 ATP + 2 Cob(II)yrinate a,c diamide + [Reduced NADPH---hemoprotein reductase] <=> 2 Triphosphate + 2 Adenosyl cobyrinate a,c diamide + [Oxidized NADPH---hemoprotein reductase] (R12184, EC 2.5.1.17). Catalysed by cob(I)alamin adenosyltransferase: 108673385.
* Cob(I)yrinate a,c diamide => Adenosyl cobyrinate a,c diamide. Cob(I)yrinate a,c diamide + ATP <=> Adenosyl cobyrinate a,c diamide + Triphosphate (R05220, EC 2.5.1.17). Catalysed by cob(I)alamin adenosyltransferase: 108673385.
* Uroporphyrinogen I => Coproporphyrinogen I. Uroporphyrinogen I <=> Coproporphyrinogen I + 4 CO2 (R04972, EC 4.1.1.37). Catalysed by uroporphyrinogen decarboxylase: Urod.
* Chlorophyll a => Chlorophyllide. Chlorophyll a + H2O <=> Chlorophyllide + Phytol (R05618, EC 3.1.1.14). Catalysed by chlorophyllase: 108682296, 108683295.
* Chlorophyll b => Chlorophyllide b. Chlorophyll b + H2O <=> Chlorophyllide b + Phytol (R09068, EC 3.1.1.14). Catalysed by chlorophyllase: 108682296, 108683295.
* Heme <=> Biliverdin + Fe2+. Heme + 3 [Reduced NADPH---hemoprotein reductase] + 3 Oxygen <=> Biliverdin + CO + Fe2+ + 3 [Oxidized NADPH---hemoprotein reductase] + 3 H2O (R00311, EC 1.14.14.18). Catalysed by heme oxygenase 2: Ho (108668444).
* Fe2+ => Fe3+. Oxygen + 4 Fe2+ + 4 H+ <=> 4 Fe3+ + 2 H2O (R00078, EC 1.16.3.1). Catalysed by ferritin heavy chain: 108667509, 108677849, 108681947; frataxin: fh (108666819).
* Biliverdin => Bilirubin. Bilirubin + NAD+ <=> Biliverdin + NADH + H+ (R02391, EC 1.3.1.24). Catalysed by biliverdin reductase / flavin reductase: 108664641.
* Bilirubin => Bilirubin beta-diglucuronide. 2 UDP-glucuronate + Bilirubin <=> 2 UDP + Bilirubin beta-diglucuronide (R02389, EC 2.4.1.17). Catalysed by glucuronosyltransferase: 108666244, 108667325, 108667493, 108668921, 108669344, 108670180, 108671091, 108675195, 108675455, 108675648, 108676793, 108681093, 108682314, 108682499, 108682500, 108682502.
* Bilirubin beta-diglucuronide => D-Urobilinogen. Bilirubin beta-diglucuronide + 2 H2O + 3 Reduced acceptor <=> D-Urobilinogen + 2 D-Glucuronate + 3 Acceptor (R04979, EC 3.2.1.31). Catalysed by beta-glucuronidase: 108665935, 108670348, 108673539.
* Biliverdin => Bilirubin. Bilirubin + NADP+ <=> Biliverdin + NADPH + H+ (R02393, EC 1.3.1.24). Catalysed by biliverdin reductase / flavin reductase: 108664641.
* Heme => Cytochrome c. Cytochrome c <=> Apocytochrome c + Heme (R02480, EC 4.4.1.17). Catalysed by cytochrome c heme-lyase: Cchl (108665640).
* Heme => Heme O. Heme + H2O + trans,trans-Farnesyl diphosphate <=> Heme O + Diphosphate (R07411, EC 2.5.1.141). Catalysed by heme o synthase: Cox10 (108673575).
* Heme O => Heme A. Heme O + H2O + 2 Acceptor <=> Heme A + 2 Reduced acceptor (R07412, EC 1.17.99.9). Catalysed by heme a synthase: 108668735.
* Cob(I)alamin => Cobamide coenzyme. ATP + Cob(I)alamin <=> Triphosphate + Cobamide coenzyme (R01492, EC 2.5.1.17). Catalysed by cob(I)alamin adenosyltransferase: 108673385.
* Cobinamide => Adenosyl cobinamide. ATP + Cobinamide <=> Triphosphate + Adenosyl cobinamide (R07268, EC 2.5.1.17). Catalysed by cob(I)alamin adenosyltransferase: 108673385.

Modules complete in this genome:
* Heme biosynthesis, animals and fungi, glycine => heme (M00868)
